# Carbon fixation in photosynthetic organisms - Pseudomonas khavaziana
KEGG pathway pkv00710
Organism: Pseudomonas khavaziana (Prokaryotes > Bacteria > other Gammaproteobacteria > Pseudomonas)
Genes are placed on KEGG's reference pathway by orthology. The organism may not use every step.
Only part of this genome's gene assignments is listed here.
Class: Metabolism > Energy metabolism

## Reductive pentose phosphate cycle (Calvin cycle) (module M00165, partly present)
1. CO2 + D-Ribulose 1,5-bisphosphate => 3-Phospho-D-glycerate. Reaction R00024.
2. 3-Phospho-D-glycerate => 3-Phospho-D-glyceroyl phosphate. Reaction R01512.
3. 3-Phospho-D-glyceroyl phosphate => D-Glyceraldehyde 3-phosphate. D-Glyceraldehyde 3-phosphate + Orthophosphate + NAD+ <=> 3-Phospho-D-glyceroyl phosphate + NADH + H+ (R01061, EC 1.2.1.12). Catalysed by glyceraldehyde 3-phosphate dehydrogenase (phosphorylating): QYQ93_08805.
4. D-Glyceraldehyde 3-phosphate <=> Glycerone phosphate (R01015, EC 5.3.1.1). Catalysed by triosephosphate isomerase (TIM): tpiA (QYQ93_24755).
5. D-Glyceraldehyde 3-phosphate + Glycerone phosphate => D-Fructose 1,6-bisphosphate. D-Fructose 1,6-bisphosphate <=> Glycerone phosphate + D-Glyceraldehyde 3-phosphate (R01068, EC 4.1.2.13). Catalysed by fructose-bisphosphate aldolase, class II: fba (QYQ93_27150).
6. D-Fructose 1,6-bisphosphate => D-Fructose 6-phosphate. Reaction R00762.
7. D-Fructose 6-phosphate + D-Glyceraldehyde 3-phosphate => D-Erythrose 4-phosphate + D-Xylulose 5-phosphate. Reaction R01067.
8. D-Erythrose 4-phosphate + Glycerone phosphate => Sedoheptulose 1,7-bisphosphate. Sedoheptulose 1,7-bisphosphate <=> Glycerone phosphate + D-Erythrose 4-phosphate (R01829, EC 4.1.2.13). Catalysed by fructose-bisphosphate aldolase, class II: fba.
9. From the product of step 7: D-Erythrose 4-phosphate + D-Fructose 6-phosphate => Sedoheptulose 7-phosphate + D-Glyceraldehyde 3-phosphate. Sedoheptulose 7-phosphate + D-Glyceraldehyde 3-phosphate <=> D-Erythrose 4-phosphate + D-Fructose 6-phosphate (R08575, EC 2.2.1.2). Catalysed by transaldolase: tal (QYQ93_08890), tal (QYQ93_17260).
10. From the product of step 8: Sedoheptulose 1,7-bisphosphate => Sedoheptulose 7-phosphate. Reaction R01845.
11. Sedoheptulose 7-phosphate + D-Glyceraldehyde 3-phosphate => D-Ribose 5-phosphate + D-Xylulose 5-phosphate. Reaction R01641.
12. D-Ribose 5-phosphate <=> D-Ribulose 5-phosphate (R01056, EC 5.3.1.6). Catalysed by ribose 5-phosphate isomerase A: rpiA (QYQ93_27790); ribose 5-phosphate isomerase B: rpiB (QYQ93_16750).
13. From the product of step 11: D-Xylulose 5-phosphate => D-Ribulose 5-phosphate. D-Ribulose 5-phosphate <=> D-Xylulose 5-phosphate (R01529, EC 5.1.3.1). Catalysed by ribulose-phosphate 3-epimerase: rpe (QYQ93_26505).
14. D-Ribulose 5-phosphate => D-Ribulose 1,5-bisphosphate. Reaction R01523.

## Further reactions
Phosphoenolpyruvate => Oxaloacetate. Orthophosphate + Oxaloacetate <=> H2O + Phosphoenolpyruvate + CO2 (R00345, EC 4.1.1.31). Catalysed by phosphoenolpyruvate carboxylase: ppc (QYQ93_07155).
